One subsystem of Gut microbiome atlas model msp_1560, a genome-scale metabolic model of unclassified Muribaculaceae (metagenomic species pangenome msp_1560): 8 reactions.
The model file names no subsystems; reactions are grouped by the subsystem or pathway that their identifiers have in BiGG, VMH, KEGG or MetaCyc, so a group may be only a fragment of its pathway.

reaction | equation | compartment | EC | gene rule | PMID
Butanoyl-CoA:oxygen 2-oxidoreductase | Crotonyl-CoA + FADH2 → FAD + Butyryl-CoA | cytosol | 1.3.3.6, 1.3.99.2, 1.3.99.3, 1.3.99.- | - | -
Palmitoyl-CoA:oxygen 2-oxidoreductase | FADH2 + (2E)-Hexadecenoyl-CoA → FAD + Palmitoyl-CoA | cytosol | 1.3.3.6, 1.3.99.3, 1.3.99.13, 1.3.99.- | - | -
Octanoyl-CoA:oxygen 2-oxidoreductase | FADH2 + (2E)-Octenoyl-CoA → FAD + Octanoyl-CoA | cytosol | 1.3.3.6, 1.3.99.3, 1.3.99.13, 1.3.99.- | - | -
Lauroyl-CoA:(acceptor) 2,3-oxidoreductase | FADH2 + (2E)-Dodecenoyl-CoA → FAD + Lauroyl-CoA | cytosol | 1.3.3.6, 1.3.99.3, 1.3.99.13, 1.3.99.- | - | -
Tetradecanoyl-CoA:(acceptor) 2,3-oxidoreductase | FADH2 + (2E)-Tetradecenoyl-CoA → FAD + Myristoyl-CoA | cytosol | 1.3.3.6, 1.3.99.3, 1.3.99.13, 1.3.99.- | - | -
Hexanoyl-CoA:(acceptor) 2,3-oxidoreductase | FADH2 + (2E)-Hexenoyl-CoA → FAD + Hexanoyl-CoA | cytosol | 1.3.3.6, 1.3.99.2, 1.3.99.3, 1.3.99.13, 1.3.99.- | - | -
Decanoyl-CoA:(acceptor) 2,3-oxidoreductase | FADH2 + (2E)-Decenoyl-CoA → FAD + Decanoyl-CoA | cytosol | 1.3.3.6, 1.3.99.3, 1.3.99.13, 1.3.99.- | - | -
Rubredoxin:NAD+ oxidoreductase | NAD + Reduced rubredoxin ⇌ NADH + H+ + Oxidized rubredoxin | cytosol | 1.18.1.1, 1.18.1.4 | - | -

Subsystem: Fatty Acid Degradation